Glycerol degradation via glycerol kinase pathway in Glycomyces buryatensis

Class: Polyol metabolism. Proteins placed by automatic annotation (unreviewed entries).

Sub-pathway: sn-glycerol 3-phosphate from glycerol
Step 1 of 1: glycerol kinase (EC 2.7.1.30). Genes: glpK (FAB82_26680, A0A4S8PYN4)
  glycerol + ATP = sn-glycerol 3-phosphate + ADP + H(+) [RHEA:21644]
